Mannose degradation

Organism: Solanum lycopersicum
Source: Plant Reactome R-SLY-1119595; GO: mannose catabolic process (GO:0019309)

Inferred computationally, by protein orthology, from the curated rice pathway; names of forms and residue numbers follow that pathway's proteins.

Parent pathway: Carbohydrate metabolism

Steps in order:

(1) Mannokinase
Equation: Man + ATP → Man6P + ADP
Takes place in: cytosol
Enzyme or catalyst: LOC101256649, mannokinase activity (EC 2.7.1.7)
Where:
  Man = D-mannopyranose
  Man6P = D-mannopyranose 6-phosphate(2-)
Leads to: step 2
Leads on, in another pathway, to: Conversion of M6P to M1P (in GDP-mannose metabolism); Conversion of F6P to M6P (in GDP-mannose metabolism)

(2) mannose-6-phosphate->fructose-6-phosphate
Equation: Man6P → Fru(6)P
Takes place in: cytosol
Where:
  Fru(6)P = beta-D-fructofuranose 6-phosphate(2-)
Follows, from another pathway: Conversion of G6P to F6P (in Ascorbate biosynthesis)

Members (1): LOC101256649